Organism: Vanilla planifolia
Source: MapMan bin assignment (PLAZA 5.0)

Genes assigned to this bin (1):
- HPP92_025696

MapMan bin: Lipid metabolism > sphingolipid biosynthesis > ceramide kinase
Identifier: 5.4.13
Parent bin: Lipid metabolism > sphingolipid biosynthesis
